Protein biosynthesis > organelle machinery > plastidial ribosome > plastidial ribosome-associated proteins > ribosome biogenesis factor (CRASS)
Zoysia japonica ssp. nagirizaki, MapMan bin assignment (PLAZA 5.0)

Identifier: 17.7.2.3.3
Parent bin: Protein biosynthesis > organelle machinery > plastidial ribosome > plastidial ribosome-associated proteins

Genes assigned to this bin (1):
- Zjn_sc00072.1.g00850.1.am.mk
